Glycerophospholipid metabolism in Methylobacterium terricola

Class: Membrane lipid metabolism. Proteins placed by automatic annotation (unreviewed entries).

Member: glycerol-3-phosphate dehydrogenase [NAD(P)(+)] (EC 1.1.1.94); glycerol-3-phosphate dehydrogenase (NAD(+)) (EC 1.1.1.8). Genes: gpsA (FF100_06105, A0A5C4LQR7)
  sn-glycerol 3-phosphate + NAD(+) = dihydroxyacetone phosphate + NADH + H(+) [RHEA:11092]
  sn-glycerol 3-phosphate + NADP(+) = dihydroxyacetone phosphate + NADPH + H(+) [RHEA:11096]
